Organism: Ursus maritimus. Proteins placed by automatic annotation (unreviewed entries).

Sub-pathway: CDP-diacylglycerol from sn-glycerol 3-phosphate
Step 1 of 3: glycerol-3-phosphate 1-O-acyltransferase (EC 2.3.1.15). Genes: GPAM (A0A384BJE3)
  sn-glycerol 3-phosphate + an acyl-CoA = a 1-acyl-sn-glycero-3-phosphate + CoA [RHEA:15325]
  sn-glycerol 3-phosphate + hexadecanoyl-CoA = 1-hexadecanoyl-sn-glycero-3-phosphate + CoA [RHEA:35723]
  sn-glycerol 3-phosphate + (9Z)-octadecenoyl-CoA = 1-(9Z-octadecenoyl)-sn-glycero-3-phosphate + CoA [RHEA:37199]
  dodecanoyl-CoA + sn-glycerol 3-phosphate = 1-dodecanoyl-sn-glycerol 3-phosphate + CoA [RHEA:35727]
  (9Z,12Z)-octadecadienoyl-CoA + sn-glycerol 3-phosphate = 1-(9Z,12Z)-octadecadienoyl-sn-glycero-3-phosphate + CoA [RHEA:37203]
  sn-glycerol 3-phosphate + octadecanoyl-CoA = 1-octadecanoyl-sn-glycero-3-phosphate + CoA [RHEA:37195]
  1-acyl-sn-glycero-3-phospho-(1'-sn-glycerol) + an acyl-CoA = a 1,2-diacyl-sn-glycero-3-phospho-(1'-sn-glycerol) + CoA [RHEA:33203]
Step 3 of 3: phosphatidate cytidylyltransferase (EC 2.7.7.41). Genes: TAMM41 (A0A384CNP3)
  a 1,2-diacyl-sn-glycero-3-phosphate + CTP + H(+) = a CDP-1,2-diacyl-sn-glycerol + diphosphate [RHEA:16229]
Step 3 of 3: phosphatidate cytidylyltransferase (EC 2.7.7.41). Genes: CDS2 (A0A8M1GGR8)
  a 1,2-diacyl-sn-glycero-3-phosphate + CTP + H(+) = a CDP-1,2-diacyl-sn-glycerol + diphosphate [RHEA:16229]
  1-octadecanoyl-2-(9Z-octadecenoyl)-sn-glycero-3-phosphate + CTP + H(+) = 1-octadecanoyl-2-(9Z-octadecenoyl)-sn-glycero-3-cytidine-5'-diphosphate + diphosphate [RHEA:45664]
  1-octadecanoyl-2-(5Z,8Z,11Z,14Z-eicosatetraenoyl)-sn-glycero-3-phosphate + CTP + H(+) = 1-octadecanoyl-2-(5Z,8Z,11Z,14Z-eicosatetraenoyl)-sn-glycero-3-cytidine-5'-diphosphate + diphosphate [RHEA:45648]
  1-octadecanoyl-2-(9Z,12Z-octadecadienoyl)-sn-glycero-3-phosphate + CTP + H(+) = 1-octadecanoyl-2-(9Z,12Z-octadecadienoyl)-sn-glycero-3-cytidine-5'-diphosphate + diphosphate [RHEA:45660]
  1-hexadecanoyl-2-(5Z,8Z,11Z,14Z-eicosatetraenoyl)-sn-glycero-3-phosphate + CTP + H(+) = 1-hexadecanoyl-2-(5Z,8Z,11Z,14Z-eicosatetraenoyl)-sn-glycero-3-cytidine-5'-diphosphate + diphosphate [RHEA:45652]
  1,2-di-(5Z,8Z,11Z,14Z)-eicosatetraenoyl-sn-glycero-3-phosphate + CTP + H(+) = 1,2-di-(5Z,8Z,11Z,14Z-eicosatetraenoyl)-sn-glycero-3-cytidine-5'-diphosphate + diphosphate [RHEA:45656]
  1,2-di-(9Z,12Z-octadecadienoyl)-sn-glycero-3-phosphate + CTP + H(+) = 1,2-di-(9Z,12Z-octadecadienoyl)-sn-glycero-3-cytidine-5'-diphosphate + diphosphate [RHEA:45672]
  1,2-di-(9Z-octadecenoyl)-sn-glycero-3-phosphate + CTP + H(+) = 1,2-di-(9Z-octadecenoyl)-sn-glycero-3-cytidine-5'-diphosphate + diphosphate [RHEA:45676]
  1-octadecanoyl-2-(4Z,7Z,10Z,13Z,16Z,19Z-docosahexaenoyl)-sn-glycero-3-phosphate + CTP + H(+) = 1-octadecanoyl-2-(4Z,7Z,10Z,13Z,16Z,19Z-docosahexaenoyl)-sn-glycero-3-cytidine-5'-diphosphate + diphosphate [RHEA:45668]
Step 3 of 3: phosphatidate cytidylyltransferase (EC 2.7.7.41). Genes: CDS1 (A0A384C9S3), CDS2 (A0A8M1GE46)
  a 1,2-diacyl-sn-glycero-3-phosphate + CTP + H(+) = a CDP-1,2-diacyl-sn-glycerol + diphosphate [RHEA:16229]
  1-octadecanoyl-2-(4Z,7Z,10Z,13Z,16Z,19Z-docosahexaenoyl)-sn-glycero-3-phosphate + CTP + H(+) = 1-octadecanoyl-2-(4Z,7Z,10Z,13Z,16Z,19Z-docosahexaenoyl)-sn-glycero-3-cytidine-5'-diphosphate + diphosphate [RHEA:45668]
  1-hexadecanoyl-2-(5Z,8Z,11Z,14Z-eicosatetraenoyl)-sn-glycero-3-phosphate + CTP + H(+) = 1-hexadecanoyl-2-(5Z,8Z,11Z,14Z-eicosatetraenoyl)-sn-glycero-3-cytidine-5'-diphosphate + diphosphate [RHEA:45652]
  1,2-di-(9Z-octadecenoyl)-sn-glycero-3-phosphate + CTP + H(+) = 1,2-di-(9Z-octadecenoyl)-sn-glycero-3-cytidine-5'-diphosphate + diphosphate [RHEA:45676]
  1-octadecanoyl-2-(9Z-octadecenoyl)-sn-glycero-3-phosphate + CTP + H(+) = 1-octadecanoyl-2-(9Z-octadecenoyl)-sn-glycero-3-cytidine-5'-diphosphate + diphosphate [RHEA:45664]
  1,2-di-(9Z,12Z-octadecadienoyl)-sn-glycero-3-phosphate + CTP + H(+) = 1,2-di-(9Z,12Z-octadecadienoyl)-sn-glycero-3-cytidine-5'-diphosphate + diphosphate [RHEA:45672]
  1-octadecanoyl-2-(9Z,12Z-octadecadienoyl)-sn-glycero-3-phosphate + CTP + H(+) = 1-octadecanoyl-2-(9Z,12Z-octadecadienoyl)-sn-glycero-3-cytidine-5'-diphosphate + diphosphate [RHEA:45660]
  1-octadecanoyl-2-(5Z,8Z,11Z,14Z-eicosatetraenoyl)-sn-glycero-3-phosphate + CTP + H(+) = 1-octadecanoyl-2-(5Z,8Z,11Z,14Z-eicosatetraenoyl)-sn-glycero-3-cytidine-5'-diphosphate + diphosphate [RHEA:45648]
  1,2-di-(5Z,8Z,11Z,14Z)-eicosatetraenoyl-sn-glycero-3-phosphate + CTP + H(+) = 1,2-di-(5Z,8Z,11Z,14Z-eicosatetraenoyl)-sn-glycero-3-cytidine-5'-diphosphate + diphosphate [RHEA:45656]

Not placed at a step:
Other members. Genes: TAMM41 (A0A8M1FLY0)

Pathway: CDP-diacylglycerol biosynthesis (phospholipid metabolism) in Ursus maritimus.
